Dimethylallyl diphosphate biosynthesis in Crenobacter luteus

Class: Isoprenoid biosynthesis. Proteins placed by automatic annotation (unreviewed entries).

Sub-pathway: dimethylallyl diphosphate from (2E)-4-hydroxy-3-methylbutenyl diphosphate
Step 1 of 1: 4-hydroxy-3-methylbut-2-enyl diphosphate reductase (EC 1.17.7.4). Genes: ispH (AVW16_00110, A0A163CDS7)
  isopentenyl diphosphate + 2 oxidized [2Fe-2S]-[ferredoxin] + H2O = (2E)-4-hydroxy-3-methylbut-2-enyl diphosphate + 2 reduced [2Fe-2S]-[ferredoxin] + 2 H(+) [RHEA:24488]
  dimethylallyl diphosphate + 2 oxidized [2Fe-2S]-[ferredoxin] + H2O = (2E)-4-hydroxy-3-methylbut-2-enyl diphosphate + 2 reduced [2Fe-2S]-[ferredoxin] + 2 H(+) [RHEA:24825]
